Oxidative Phosphorylation in Streptomyces atratus OK008
Subsystem of EMBL GEMs Streptomyces atratus OK008, a genome-scale metabolic model of Streptomyces atratus OK008. It holds 15 reactions and 25 genes.
The model file names no subsystems; reactions are grouped by the subsystem or pathway that their identifiers have in BiGG, VMH, KEGG or MetaCyc, so a group may be only a fragment of its pathway.

1. Calcium transport via ABC system (CA2abc), EC 3.6.3.8
   ATP [cytosol] + H2O [cytosol] + Calcium [extracellular space] -> ADP [cytosol] + Calcium [cytosol] + H+ [cytosol] + Phosphate [cytosol]
   Genes: WP_078840053.1

2. Formate dehydrogenase (quinone-8: 2 protons) (FDH2), EC 1.2.2.1
   Formate [cytosol] + 3 H+ [cytosol] + Ubiquinone-8 [cytosol] -> CO2 [cytosol] + Ubiquinol-8 [cytosol] + 2 H+ [extracellular space]
   Genes: WP_037691321.1

3. Glucose dehydrogenase (ubiquinone-8 as acceptor) (periplasm) (GLCDpp)
   Ubiquinone-8 [cytosol] + D-Glucose [periplasm] + H2O [periplasm] -> Ubiquinol-8 [cytosol] + D-Gluconate [periplasm] + H+ [periplasm]
   Genes: WP_037691346.1

4. L-Lactate dehydrogenase (ubiquinone) (L_LACD2), EC 1.1.2.3
   L-Lactate + Ubiquinone-8 -> Pyruvate + Ubiquinol-8  (cytosol)
   Genes: WP_037696396.1 and WP_037696398.1 and WP_037696400.1

5. Pyruvate oxidase (POX)
   H2O + Pyruvate + Ubiquinone-8 -> Acetate + CO2 + Ubiquinol-8  (cytosol)
   Genes: WP_037691943.1

6. L-Lactate dehydrogenase (menaquinone) (L_LACD3), EC 1.1.2.3
   L-Lactate + Menaquinone 8 -> Menaquinol 8 + Pyruvate  (cytosol)
   Genes: WP_037696396.1 and WP_037696398.1 and WP_037696400.1

7. NADH dehydrogenase (menaquinone-8 & 0 protons) (NADH10)
   H+ + Menaquinone 8 + NADH -> Menaquinol 8 + NAD+  (cytosol)
   Genes: WP_037698551.1

8. NADH dehydrogenase (ubiquinone-8 ) (NADH5)
   H+ + NADH + Ubiquinone-8 -> NAD+ + Ubiquinol-8  (cytosol)
   Genes: WP_037697930.1 or WP_037698551.1

9. NADH dehydrogenase (demethylmenaquinone-8 & 0 protons) (NADH9)
   2-Demethylmenaquinone 8 + H+ + NADH -> 2-Demethylmenaquinol 8 + NAD+  (cytosol)
   Genes: WP_037698551.1

10. NADPH Quinone Reductase (Ubiquinone-8) (NADPHQR2)
   H+ + NADPH + Ubiquinone-8 -> NADP+ + Ubiquinol-8  (cytosol)
   Genes: WP_037692858.1 or WP_037697231.1

11. Nitrite Reductase (NADH) (NTRIR2x), EC 1.7.1.4
   5 H+ + 3 NADH + Nitrite -> 2 H2O + 3 NAD+ + Ammonium  (cytosol)
   Genes: WP_037691901.1 and WP_037698121.1 and WP_037698123.1

12. QRr
   H+ + NADPH + Ubiquinone -> NADP+ + Ubiquinol  (cytosol)
   Genes: WP_037701964.1

13. Thioredoxin reductase (NADPH) (TRDR), EC 1.8.1.9
   H+ + NADPH + Oxidized thioredoxin -> NADP+ + Reduced thioredoxin  (cytosol)
   Genes: WP_037697401.1 or WP_037699973.1 or WP_037702100.1

14. CYO1a
   2 H+ [cytosol] + 2 Ferricytochrome c [cytosol] + Ubiquinol [cytosol] -> 2 H+ [extracellular space] + 2 Ferrocytochrome c C42H53FeN8O6S2 [cytosol] + Ubiquinone [cytosol]
   Genes: WP_037694035.1 and WP_037694037.1 and WP_037694041.1

15. CYO1b
   0.5 O2 + 2 Ferrocytochrome c C42H53FeN8O6S2 -> H2O + 2 Ferricytochrome c  (cytosol)
   Genes: WP_037694023.1 and WP_037694024.1 and WP_037694033.1 and WP_078839977.1